Organism: Rattus norvegicus

Ligands in cell-cell communication lists:
Sfrp1 (Secreted frizzled-related protein 1 (Fragment)): listed by ConnectomeDB2025; inferred from the human pair; PMID 16172602
Wnt1: listed by ConnectomeDB2025; inferred from the human pair; PMID 28733458
Wnt11: listed by ConnectomeDB2025; inferred from the human pair; PMID 29717114
Wnt2: listed by ConnectomeDB2025; inferred from the human pair; PMID 32766155
Wnt3: listed by ConnectomeDB2025; inferred from the human pair; PMID 28733458
Wnt3a: listed by ConnectomeDB2025; inferred from the human pair; PMID 19910923, 25605717, 28733458
Wnt4 (Protein Wnt-4): listed by ConnectomeDB2025; inferred from the human pair; PMID 25605717, 31216173
Wnt5a (Protein Wnt-5a): listed by ConnectomeDB2025; inferred from the human pair; PMID 19910923, 25605717, 9389482
Wnt5b: listed by ConnectomeDB2025; inferred from the human pair; PMID 25605717, 27036869
Wnt7b: listed by ConnectomeDB2025; inferred from the human pair; PMID 28733458

Receptor: Fzd2
Protein name: Frizzled-2